UDP-alpha-D-glucuronate biosynthesis in Rheinheimera nanhaiensis E407-8

Class: Nucleotide-sugar biosynthesis. Proteins placed by automatic annotation (unreviewed entries).

Sub-pathway: UDP-alpha-D-glucuronate from UDP-alpha-D-glucose
Step 1 of 1: UDP-glucose 6-dehydrogenase (EC 1.1.1.22). Genes: udg (RNAN_1305, I1DWA5)
  UDP-alpha-D-glucose + 2 NAD(+) + H2O = UDP-alpha-D-glucuronate + 2 NADH + 3 H(+) [RHEA:23596]
